IMP biosynthesis via salvage pathway in Scophthalmus maximus

Class: Purine metabolism. Proteins placed by automatic annotation (unreviewed entries).

Sub-pathway: IMP from AMP
Step 1 of 1: AMP deaminase (EC 3.5.4.6). Genes: SMAX5B_012525 (A0A2U9BCM9), SMAX5B_002364 (A0A2U9BFQ8), SMAX5B_002751 (A0A2U9BYG9), SMAX5B_014793 (A0A2U9C1N0)
  AMP + H2O + H(+) = IMP + NH4(+) [RHEA:14777]

Sub-pathway: IMP from hypoxanthine
Step 1 of 1: hypoxanthine phosphoribosyltransferase (EC 2.4.2.8). Genes: SMAX5B_019008 (A0A2U9C7B5)
  GMP + diphosphate = guanine + 5-phospho-alpha-D-ribose 1-diphosphate [RHEA:25424]
  IMP + diphosphate = hypoxanthine + 5-phospho-alpha-D-ribose 1-diphosphate [RHEA:17973]

Not placed at a step:
Other members. Genes: SMAX5B_003844 (A0A2U9BWD5)
